DUMP biosynthesis in Chytriomyces confervae

Class: Pyrimidine metabolism. Proteins placed by automatic annotation (unreviewed entries).

Sub-pathway: dUMP from dCTP (dUTP route)
Step 2 of 2: dUTP diphosphatase (EC 3.6.1.23). Genes: DUT1 (CcCBS67573_g01647, A0A507FLE6)
  dUTP + H2O = dUMP + diphosphate + H(+) [RHEA:10248]
